Archaella in Thermogladius calderae 1633

Genome GCF_000264495.1 (Crenarchaeota); 1 of 14 orthologous groups present.

- ArlJ, Archaellum membrane component ArlJ/FlaJ (COG1955): TCELL_RS06275 (WP_014737899.1, 588 aa)
Not found in this genome: ArlA (COG1681), ArlH (COG2874), ArlD (COG3351), ArlC (COG3352), ArlF (COG3353), ArlG (COG3354), AbfR1 (COG3355), ArnR (COG4742), ArlK (COG6082), ArlX (COG6090), CheF (COG2469), EarA (COG3373), TbsP (COG6084)
